KEGG_4-NITROPHENYL_PHOSPHATASE
Populus trichocarpa, PlantGSEA

4-nitrophenyl phosphatase

Genes (1):
- Potri.016G004200
